# Terpenoid backbone biosynthesis - Beta vulgaris (sugar beet)
KEGG pathway bvg00900
Organism: Beta vulgaris (sugar beet) (Eukaryotes > Plants > Eudicots > Goosefoot family)
Projected from a reference pathway through KEGG orthologs, so not all of it need apply to this organism.
Class: Metabolism > Metabolism of terpenoids and polyketides

[C5 isoprenoid biosynthesis, non-mevalonate pathway (module M00096, complete in this genome)]
1) D-Glyceraldehyde 3-phosphate + Pyruvate <=> 1-Deoxy-D-xylulose 5-phosphate. Pyruvate + D-Glyceraldehyde 3-phosphate <=> 1-Deoxy-D-xylulose 5-phosphate + CO2 (R05636, EC 2.2.1.7). Catalysed by 1-deoxy-D-xylulose-5-phosphate synthase: 104883502, 104887699, 104895621.
2) 1-Deoxy-D-xylulose 5-phosphate => 2-C-Methyl-D-erythritol 4-phosphate. 2-C-Methyl-D-erythritol 4-phosphate + NADP+ <=> 1-Deoxy-D-xylulose 5-phosphate + NADPH + H+ (R05688, EC 1.1.1.267). Catalysed by 1-deoxy-D-xylulose-5-phosphate reductoisomerase: 104894273.
3) 2-C-Methyl-D-erythritol 4-phosphate => 4-(Cytidine 5'-diphospho)-2-C-methyl-D-erythritol. 2-C-Methyl-D-erythritol 4-phosphate + CTP <=> 4-(Cytidine 5'-diphospho)-2-C-methyl-D-erythritol + Diphosphate (R05633, EC 2.7.7.60). Catalysed by 2-C-methyl-D-erythritol 4-phosphate cytidylyltransferase: 104896994.
4) 4-(Cytidine 5'-diphospho)-2-C-methyl-D-erythritol => 2-Phospho-4-(cytidine 5'-diphospho)-2-C-methyl-D-erythritol. 4-(Cytidine 5'-diphospho)-2-C-methyl-D-erythritol + ATP <=> 2-Phospho-4-(cytidine 5'-diphospho)-2-C-methyl-D-erythritol + ADP (R05634, EC 2.7.1.148). Catalysed by 4-diphosphocytidyl-2-C-methyl-D-erythritol kinase: 104897135.
5) 2-Phospho-4-(cytidine 5'-diphospho)-2-C-methyl-D-erythritol => 2-C-Methyl-D-erythritol 2,4-cyclodiphosphate. 2-Phospho-4-(cytidine 5'-diphospho)-2-C-methyl-D-erythritol <=> 2-C-Methyl-D-erythritol 2,4-cyclodiphosphate + CMP (R05637, EC 4.6.1.12). Catalysed by 2-C-methyl-D-erythritol 2,4-cyclodiphosphate synthase: 104892243.
6) 2-C-Methyl-D-erythritol 2,4-cyclodiphosphate => 1-Hydroxy-2-methyl-2-butenyl 4-diphosphate. 2-C-Methyl-D-erythritol 2,4-cyclodiphosphate + 2 Reduced ferredoxin <=> 1-Hydroxy-2-methyl-2-butenyl 4-diphosphate + H2O + 2 Oxidized ferredoxin (R08689, EC 1.17.7.1). Catalysed by (E)-4-hydroxy-3-methylbut-2-enyl-diphosphate synthase: 104903247. Alternatively: 1-Hydroxy-2-methyl-2-butenyl 4-diphosphate + H2O + Oxidized flavodoxin <=> 2-C-Methyl-D-erythritol 2,4-cyclodiphosphate + Reduced flavodoxin (R10859, EC 1.17.7.3). Catalysed by (E)-4-hydroxy-3-methylbut-2-enyl-diphosphate synthase: 104903247.
7) 1-Hydroxy-2-methyl-2-butenyl 4-diphosphate => Isopentenyl diphosphate. 1-Hydroxy-2-methyl-2-butenyl 4-diphosphate + 2 Reduced ferredoxin + 2 H+ <=> Isopentenyl diphosphate + 2 Oxidized ferredoxin + H2O (R05884, EC 1.17.7.4). Catalysed by 4-hydroxy-3-methylbut-2-en-1-yl diphosphate reductase: 104904400.
8) Isopentenyl diphosphate <=> Dimethylallyl diphosphate (R01123, EC 5.3.3.2). Catalysed by isopentenyl-diphosphate Delta-isomerase: 104890234.

[C5 isoprenoid biosynthesis, mevalonate pathway (module M00095, complete in this genome)]
1) Acetyl-CoA <=> Acetoacetyl-CoA. 2 Acetyl-CoA <=> CoA + Acetoacetyl-CoA (R00238, EC 2.3.1.9). Catalysed by acetyl-CoA C-acetyltransferase: 104902969, 104891878.
2) Acetoacetyl-CoA + Acetyl-CoA => (S)-3-Hydroxy-3-methylglutaryl-CoA. (S)-3-Hydroxy-3-methylglutaryl-CoA + CoA <=> Acetyl-CoA + H2O + Acetoacetyl-CoA (R01978, EC 2.3.3.10). Catalysed by hydroxymethylglutaryl-CoA synthase: 104892360.
3) (S)-3-Hydroxy-3-methylglutaryl-CoA => (R)-Mevalonate. (R)-Mevalonate + CoA + 2 NADP+ <=> (S)-3-Hydroxy-3-methylglutaryl-CoA + 2 NADPH + 2 H+ (R02082, EC 1.1.1.34). Catalysed by hydroxymethylglutaryl-CoA reductase (NADPH): 104904096.
4) (R)-Mevalonate => (R)-5-Phosphomevalonate. ATP + (R)-Mevalonate <=> ADP + (R)-5-Phosphomevalonate (R02245, EC 2.7.1.36). Catalysed by mevalonate kinase: LOC104890853 (104890853).
5) (R)-5-Phosphomevalonate => (R)-5-Diphosphomevalonate. ATP + (R)-5-Phosphomevalonate <=> ADP + (R)-5-Diphosphomevalonate (R03245, EC 2.7.4.2). Catalysed by phosphomevalonate kinase: 104893048.
6) (R)-5-Diphosphomevalonate => Isopentenyl diphosphate. ATP + (R)-5-Diphosphomevalonate <=> ADP + Orthophosphate + Isopentenyl diphosphate + CO2 (R01121, EC 4.1.1.33). Catalysed by diphosphomevalonate decarboxylase: 104892092.
7) Isopentenyl diphosphate <=> Dimethylallyl diphosphate. Reaction R01123 (104890234), as in step 8 of module M00096.

[C10-C20 isoprenoid biosynthesis, bacteria (module M00364, complete in this genome)]
1) Dimethylallyl diphosphate + Isopentenyl diphosphate => Geranyl diphosphate. Dimethylallyl diphosphate + Isopentenyl diphosphate <=> Diphosphate + Geranyl diphosphate (R01658, EC 2.5.1.1). Catalysed by farnesyl diphosphate synthase: 104891890, 104900788; geranylgeranyl diphosphate synthase, type II: LOC104903871 (104903871), LOC104895955 (104895955); geranyl diphosphate synthase: 104887619.
2) Geranyl diphosphate + Isopentenyl diphosphate => trans,trans-Farnesyl diphosphate. Geranyl diphosphate + Isopentenyl diphosphate <=> Diphosphate + trans,trans-Farnesyl diphosphate (R02003, EC 2.5.1.10). Catalysed by farnesyl diphosphate synthase: 104891890, 104900788; geranylgeranyl diphosphate synthase, type II: LOC104903871, LOC104895955.
3) trans,trans-Farnesyl diphosphate + Isopentenyl diphosphate => Geranylgeranyl diphosphate. trans,trans-Farnesyl diphosphate + Isopentenyl diphosphate <=> Diphosphate + Geranylgeranyl diphosphate (R02061, EC 2.5.1.29). Catalysed by geranylgeranyl diphosphate synthase, type II: LOC104903871, LOC104895955.

[Further reactions]
* Isopentenyl phosphate => Isopentenyl diphosphate. ATP + Isopentenyl phosphate <=> ADP + Isopentenyl diphosphate (R10093, EC 2.7.4.26). Catalysed by isopentenyl phosphate kinase: 104897837.
* Dimethylallyl diphosphate => Isoprene. Dimethylallyl diphosphate <=> Isoprene + Diphosphate (R08199, EC 4.2.3.27). Catalysed by isoprene synthase: 104890251, 104883790.
* 1-Hydroxy-2-methyl-2-butenyl 4-diphosphate => Dimethylallyl diphosphate. Dimethylallyl diphosphate + 2 Oxidized ferredoxin + H2O <=> 1-Hydroxy-2-methyl-2-butenyl 4-diphosphate + 2 Reduced ferredoxin + 2 H+ (R08210, EC 1.17.7.4). Catalysed by 4-hydroxy-3-methylbut-2-en-1-yl diphosphate reductase: 104904400.
* Geranyl diphosphate => all-trans-Nonaprenyl diphosphate. Geranyl diphosphate + 7 Isopentenyl diphosphate <=> all-trans-Nonaprenyl diphosphate + 7 Diphosphate (R09250, EC 2.5.1.84). Catalysed by all-trans-nonaprenyl-diphosphate synthase: 104899063.
* trans,trans-Farnesyl diphosphate => ditrans,polycis-Polyprenyl diphosphate. trans,trans-Farnesyl diphosphate + n Isopentenyl diphosphate <=> ditrans,polycis-Polyprenyl diphosphate + n Diphosphate (R05556, EC 2.5.1.87). Catalysed by ditrans,polycis-polyprenyl diphosphate synthase: 104904378, 104908103, 104908679, 104899964, 104900184, 104894653.
* (2E,6E)-Farnesol => trans,trans-Farnesyl phosphate. (2E,6E)-Farnesol + CTP <=> trans,trans-Farnesyl phosphate + CDP (R09849, EC 2.7.1.216). Catalysed by farnesol kinase: LOC104903117 (104903117).
* trans,trans-Farnesyl diphosphate => S-Farnesyl protein. trans,trans-Farnesyl diphosphate + Protein-cysteine <=> S-Farnesyl protein + Diphosphate (R09844, EC 2.5.1.58). Catalysed by protein farnesyltransferase subunit beta: LOC104906039 (104906039); protein farnesyltransferase/geranylgeranyltransferase type-1 subunit alpha: LOC104888775 (104888775).
* S-Farnesyl protein => Protein C-terminal S-farnesyl-L-cysteine. S-Farnesyl protein + H2O <=> Protein C-terminal S-farnesyl-L-cysteine + Peptide (R09845, EC 3.4.24.84). Catalysed by STE24 endopeptidase: 104887043; intramembrane prenyl-peptidase: 104886301, 104898380.
* Protein C-terminal S-farnesyl-L-cysteine => Protein C-terminal S-farnesyl-L-cysteine methyl ester. S-Adenosyl-L-methionine + Protein C-terminal S-farnesyl-L-cysteine <=> S-Adenosyl-L-homocysteine + Protein C-terminal S-farnesyl-L-cysteine methyl ester (R04496, EC 2.1.1.100). Catalysed by protein-S-isoprenylcysteine O-methyltransferase: 104903799, 104908812.
* Protein C-terminal S-farnesyl-L-cysteine methyl ester => Protein C-terminal S-farnesyl-L-cysteine. Protein C-terminal S-farnesyl-L-cysteine + Methanol <=> Protein C-terminal S-farnesyl-L-cysteine methyl ester + H2O (R09846, EC 3.1.1.-). Catalysed by prenylcysteine alpha-carboxyl methylesterase: LOC104896337 (104896337), LOC104905504 (104905504).
* Farnesylcysteine => 2-trans,6-trans-Farnesal. Farnesylcysteine + Oxygen + H2O <=> 2-trans,6-trans-Farnesal + L-Cysteine + Hydrogen peroxide (R09562, EC 1.8.3.5, 1.8.3.6). Catalysed by prenylcysteine oxidase / farnesylcysteine lyase: 104890578.
* (2E,6E)-Farnesol <=> 2-trans,6-trans-Farnesal. (2E,6E)-Farnesol + NAD+ <=> 2-trans,6-trans-Farnesal + NADH + H+ (R10412, EC 1.1.1.354). Catalysed by NAD+-dependent farnesol dehydrogenase: 104898527.
* Geranylgeranyl diphosphate => Phytyl diphosphate. Geranylgeranyl diphosphate + 3 H+ + 3 NADPH <=> Phytyl diphosphate + 3 NADP+ (R02063, EC 1.3.1.83). Catalysed by geranylgeranyl diphosphate/geranylgeranyl-bacteriochlorophyllide a reductase: 104894042, 104899916.
* Geranylgeranyl diphosphate => all-trans-Nonaprenyl diphosphate. Geranylgeranyl diphosphate + 5 Isopentenyl diphosphate <=> all-trans-Nonaprenyl diphosphate + 5 Diphosphate (R09251, EC 2.5.1.85). Catalysed by all-trans-nonaprenyl-diphosphate synthase: 104899063.

[Modules complete in this genome]
* C10-C20 isoprenoid biosynthesis, bacteria (M00364)
* C10-C20 isoprenoid biosynthesis, plants (M00366)
* C5 isoprenoid biosynthesis, mevalonate pathway (M00095)
* C5 isoprenoid biosynthesis, non-mevalonate pathway (M00096)
